Tetrahydrofolate biosynthesis in Helicobacter valdiviensis

Class: Cofactor biosynthesis. Proteins placed by automatic annotation (unreviewed entries).

Other members. Genes: B6S12_05955 (A0A2W6MXR7), B6S12_02705 (A0A2W6NI71)
